Pathway: Butanoate metabolism - Streptomyces solicamelliae
KEGG pathway ssoc00650
Organism: Streptomyces solicamelliae (Prokaryotes > Bacteria > Actinomycetota > Streptomyces)
Derived from the reference map by orthology, which does not show that the pathway is active here.
Class: Metabolism > Carbohydrate metabolism

GABA (gamma-Aminobutyrate) shunt (module M00027, complete in this genome)
(1) L-Glutamate => 4-Aminobutanoate. L-Glutamate <=> 4-Aminobutanoate + CO2 (R00261, EC 4.1.1.15). Catalysed by glutamate decarboxylase: ABZO31_18425.
(2) 4-Aminobutanoate <=> Succinate semialdehyde. 4-Aminobutanoate + 2-Oxoglutarate <=> Succinate semialdehyde + L-Glutamate (R01648, EC 2.6.1.19). Catalysed by 4-aminobutyrate aminotransferase: ABZO31_27100; 4-aminobutyrate aminotransferase / (S)-3-amino-2-methylpropionate transaminase / 5-aminovalerate transaminase: gabT (ABZO31_24555).
(3) Succinate semialdehyde => Succinate. Succinate semialdehyde + NAD+ + H2O <=> Succinate + NADH + H+ (R00713, EC 1.2.1.16). Catalysed by succinate-semialdehyde dehydrogenase / glutarate-semialdehyde dehydrogenase: ABZO31_01785, ABZO31_20160, ABZO31_31280. Alternatively: Succinate semialdehyde + NADP+ + H2O <=> Succinate + NADPH + H+ (R00714, EC 1.2.1.16, 1.2.1.79). Catalysed by succinate-semialdehyde dehydrogenase / glutarate-semialdehyde dehydrogenase: ABZO31_01785, ABZO31_20160, ABZO31_31280.

Ketone body biosynthesis, acetyl-CoA => acetoacetate/3-hydroxybutyrate/acetone (module M00088, partly present)
(1) Acetyl-CoA <=> Acetoacetyl-CoA. 2 Acetyl-CoA <=> CoA + Acetoacetyl-CoA (R00238, EC 2.3.1.9). Catalysed by acetyl-CoA C-acetyltransferase: ABZO31_01585, ABZO31_13025, ABZO31_19095, ABZO31_23195, ABZO31_27850.
(2) Acetoacetyl-CoA + Acetyl-CoA => (S)-3-Hydroxy-3-methylglutaryl-CoA. Reaction R01978. No gene is listed for this step.
(3) (S)-3-Hydroxy-3-methylglutaryl-CoA => Acetoacetate + Acetyl-CoA. (S)-3-Hydroxy-3-methylglutaryl-CoA <=> Acetyl-CoA + Acetoacetate (R01360, EC 4.1.3.4). Catalysed by hydroxymethylglutaryl-CoA lyase: ABZO31_11560.
(4) Acetoacetate <=> (R)-3-Hydroxybutanoate. (R)-3-Hydroxybutanoate + NAD+ <=> Acetoacetate + NADH + H+ (R01361, EC 1.1.1.30). Catalysed by 3-hydroxybutyrate dehydrogenase: ABZO31_02725.
(5) From the product of step 3: Acetoacetate => Acetone. Reaction R01366. No gene is listed for this step.

Further reactions
Acetoacetate => Acetoacetyl-CoA. ATP + Acetoacetate + CoA <=> AMP + Diphosphate + Acetoacetyl-CoA (R01357, EC 6.2.1.16). Catalysed by acetoacetyl-CoA synthetase: ABZO31_04395.
Propan-2-ol <=> Acetone. Propan-2-ol + NAD+ <=> Acetone + NADH + H+ (R10703, EC 1.1.1.-). Catalysed by alcohol dehydrogenase: ABZO31_31150.
Succinate <=> Fumarate. Quinone + Succinate <=> Hydroquinone + Fumarate (R02164, EC 1.3.5.1). Catalysed by succinate dehydrogenase flavoprotein subunit: sdhA (ABZO31_20525), ABZO31_21825, ABZO31_30150; succinate dehydrogenase iron-sulfur subunit: ABZO31_20520, ABZO31_21820, ABZO31_30155; succinate dehydrogenase cytochrome b subunit: sdhC (ABZO31_20535), ABZO31_30145; succinate dehydrogenase membrane anchor subunit: ABZO31_20530.
Pyruvate => (S)-2-Acetolactate. (S)-2-Acetolactate + CO2 <=> 2 Pyruvate (R00226, EC 2.2.1.6). Catalysed by acetolactate synthase I/II/III large subunit: ABZO31_11500, ABZO31_23825; acetolactate synthase I/III small subunit: ilvN (ABZO31_23830).
Pyruvate => Acetyl-CoA. 2 Reduced ferredoxin + Acetyl-CoA + CO2 + 2 H+ <=> 2 Oxidized ferredoxin + Pyruvate + CoA (R01196, EC 1.2.7.11). Catalysed by 2-oxoglutarate/2-oxoacid ferredoxin oxidoreductase subunit alpha: ABZO31_19360; 2-oxoglutarate/2-oxoacid ferredoxin oxidoreductase subunit beta: ABZO31_19355.
Butanal => Butanoyl-CoA. Butanal + CoA + NAD+ <=> Butanoyl-CoA + NADH + H+ (R01172, EC 1.2.1.10). Catalysed by acetaldehyde dehydrogenase: ABZO31_03330.
Crotonoyl-CoA <=> (S)-3-Hydroxybutanoyl-CoA. (S)-3-Hydroxybutanoyl-CoA <=> Crotonoyl-CoA + H2O (R03026, EC 4.2.1.150, 4.2.1.17). Catalysed by enoyl-CoA hydratase: ABZO31_23495; short-chain-enoyl-CoA hydratase: ABZO31_31505; 3-hydroxyacyl-CoA dehydrogenase / enoyl-CoA hydratase / 3-hydroxybutyryl-CoA epimerase: ABZO31_27855.
(S)-3-Hydroxybutanoyl-CoA <=> Acetoacetyl-CoA. (S)-3-Hydroxybutanoyl-CoA + NAD+ <=> Acetoacetyl-CoA + NADH + H+ (R01975, EC 1.1.1.35). Catalysed by 3-hydroxyacyl-CoA dehydrogenase / enoyl-CoA hydratase / 3-hydroxybutyryl-CoA epimerase: ABZO31_27855.
(S)-3-Hydroxybutanoyl-CoA <=> Acetoacetyl-CoA. (S)-3-Hydroxybutanoyl-CoA + NADP+ <=> Acetoacetyl-CoA + NADPH + H+ (R01976, EC 1.1.1.157). Catalysed by 3-hydroxybutyryl-CoA dehydrogenase: ABZO31_05465, ABZO31_16945, ABZO31_23110, ABZO31_27325.
(S)-3-Hydroxybutanoyl-CoA <=> (R)-3-Hydroxybutanoyl-CoA (R03276, EC 5.1.2.3). Catalysed by 3-hydroxyacyl-CoA dehydrogenase / enoyl-CoA hydratase / 3-hydroxybutyryl-CoA epimerase: ABZO31_27855.
Crotonoyl-CoA => Butanoyl-CoA. Butanoyl-CoA + NADP+ <=> Crotonoyl-CoA + NADPH + H+ (R09738, EC 1.3.1.86). Catalysed by crotonyl-CoA reductase: ccrA (ABZO31_27315).
(R)-3-Hydroxybutanoyl-CoA <=> Poly-beta-hydroxybutyrate. n (R)-3-Hydroxybutanoyl-CoA <=> Poly-beta-hydroxybutyrate + n CoA (R04254, EC 2.3.1.304). Catalysed by poly[(R)-3-hydroxyalkanoate] polymerase subunit PhaC: ABZO31_13860.

Other genes on the map
ABZO31_30545

Modules complete in this genome
GABA (gamma-Aminobutyrate) shunt (M00027)
